Bacterial chemotaxis - Rahnella sikkimica
KEGG pathway rox02030
Organism: Rahnella sikkimica (Prokaryotes > Bacteria > Enterobacteria > Rahnella)
The steps and any description are KEGG's general ones. This genome's genes are matched to them by orthology.
Class: Cellular Processes > Cell motility

Interactions and regulation (reference wiring, genes placed by orthology)
- Key: -> activation, -| inhibition, => induced expression, =| repressed expression, --- binding, -+- dissociation, ..> indirect effect, -/- lost interaction, ... state change.
- BV494_08030 [cheA] -> BV494_07680 [cheY]; BV494_07685 [cheB]; BV494_03945 [cheV] (phosphorylation)
- BV494_07685 [cheB] -> BV494_00235 [mcp] group (BV494_00235 [mcp], BV494_02135 [mcp], BV494_05440 [mcp], BV494_10725 [mcp], BV494_10995 [mcp], BV494_14550 [mcp], BV494_16365 [mcp], BV494_16705 [mcp], BV494_18770 [mcp], BV494_22665 [mcp], BV494_24165 [mcp], BV494_02990 [tsr], BV494_07700 [tsr], BV494_14455 [tsr], BV494_10640 [tar], BV494_16475 [tar], BV494_04215 [trg], BV494_21675 [trg], BV494_07695 [tap]); BV494_21685 [aer] (demethylation, inhibition)
- BV494_21685 [aer] -> the complex of BV494_08025 [cheW] + BV494_08030 [cheA]
- BV494_00235 [mcp] group -> the complex of BV494_08025 [cheW] + BV494_08030 [cheA]
- BV494_07680 [cheY] ..> the complex of BV494_07085 [fliN] + BV494_07080 [fliM] + BV494_07050 [fliG]
- the complex of BV494_07085 [fliN] + BV494_07080 [fliM] + BV494_07050 [fliG] ..> the complex of BV494_08040 [motA] + motB
- BV494_07690 [cheR] -> BV494_00235 [mcp] group; BV494_21685 [aer] (methylation, inhibition)
- BV494_07675 [cheZ] -| BV494_07680 [cheY] (dephosphorylation)
- BV494_07085 [fliN] -| BV494_07680 [cheY] (dephosphorylation)
- Maltose -> BV494_19730 [malE]
- BV494_19730 [malE] -> BV494_10640 [tar]/BV494_16475 [tar]
- BV494_10640 [tar]/BV494_16475 [tar] -> the complex of BV494_08025 [cheW] + BV494_08030 [cheA]
- D-Ribose -> BV494_00245 [rbsB]/BV494_16870 [rbsB]
- BV494_00245 [rbsB]/BV494_16870 [rbsB] -> BV494_04215 [trg]/BV494_21675 [trg]
- BV494_04215 [trg]/BV494_21675 [trg] -> the complex of BV494_08025 [cheW] + BV494_08030 [cheA]
- D-Galactose -> BV494_02410 [mglB]
- BV494_02410 [mglB] -> BV494_04215 [trg]/BV494_21675 [trg]
- Dipeptide -> BV494_01520 [dppA]/BV494_16255 [dppA]
- BV494_01520 [dppA]/BV494_16255 [dppA] -> BV494_07695 [tap]
- BV494_07695 [tap] -> the complex of BV494_08025 [cheW] + BV494_08030 [cheA]
- Serine -> BV494_02990 [tsr]/BV494_07700 [tsr]/BV494_14455 [tsr]
- BV494_02990 [tsr]/BV494_07700 [tsr]/BV494_14455 [tsr] -> the complex of BV494_08025 [cheW] + BV494_08030 [cheA]
- L-Aspartate -> BV494_10640 [tar]/BV494_16475 [tar]

Genes
- BV494_00235: chemotaxis protein [K03406]
- BV494_02135: chemotaxis protein [K03406]
- BV494_05440: pili assembly chaperone [K03406]
- BV494_10725: methyl-accepting chemotaxis protein [K03406]
- BV494_10995: methyl-accepting chemotaxis protein [K03406]
- BV494_14550: methyl-accepting chemotaxis protein [K03406]
- BV494_16365: chemotaxis protein [K03406]
- BV494_16705: chemotaxis protein [K03406]
- BV494_18770: methyl-accepting chemotaxis protein [K03406]
- BV494_22665: methyl-accepting chemotaxis protein [K03406]
- BV494_24165: transcription factor [K03406]
- BV494_02990: methyl-accepting chemotaxis protein [K05874]
- BV494_07700: methyl-accepting chemotaxis protein II [K05874]
- BV494_14455: methyl-accepting chemotaxis protein [K05874]
- BV494_10640: chemotaxis protein [K05875]
- BV494_16475: methyl-accepting chemotaxis protein [K05875]
- BV494_04215: methyl-accepting chemotaxis protein [K05876]
- BV494_21675: methyl-accepting chemotaxis protein [K05876]
- BV494_07695: methyl-accepting chemotaxis protein [K05877]
- BV494_21685: hypothetical protein [K03776]
- BV494_19730: maltose ABC transporter substrate-binding protein MalE [K10108]
- BV494_00245: ABC transporter substrate-binding protein [K10439]
- BV494_16870: D-ribose ABC transporter substrate-binding protein RbsB [K10439]
- BV494_02410: methyl-galactoside ABC transporter substrate-binding protein [K10540]
- BV494_01520: ABC transporter substrate-binding protein [K12368]
- BV494_16255: ABC transporter substrate-binding protein [K12368]
- BV494_08030: chemotaxis protein CheA [K03407; EC 2.7.13.3]
- BV494_08025: chemotaxis protein CheW [K03408]
- BV494_07680: two-component system response regulator [K03413]
- BV494_07675: protein phosphatase CheZ [K03414]
- BV494_07685: chemotaxis response regulator protein-glutamate methylesterase [K03412; EC 3.1.1.61, 3.5.1.44]
- BV494_03945: chemotaxis protein CheV [K03415]
- BV494_07690: chemotaxis protein-glutamate O-methyltransferase [K00575; EC 2.1.1.80]
- BV494_07050: flagellar motor switch protein FliG [K02410]
- BV494_07080: flagellar motor switch protein FliM [K02416]
- BV494_07085: flagellar motor switch protein FliN [K02417]
- BV494_08040: flagellar motor stator protein MotA [K02556]
- motB (BV494_08035): flagellar motor protein MotB [K02557]
